Carnitine metabolism in Pseudomonas cerasi

Class: Amine and polyamine metabolism. Proteins placed by automatic annotation (unreviewed entries).

Member: carnitine 3-dehydrogenase (EC 1.1.1.108). Genes: lcdH (PL963_02454, A0A193SPU3)
  carnitine + NAD(+) = 3-dehydrocarnitine + NADH + H(+) [RHEA:19265]
